A KEGG organism pathway
Organism: Numida meleagris (helmeted guineafowl) (Eukaryotes > Animals > Birds > Galliformes)
Projected from a reference pathway through KEGG orthologs, so not all of it need apply to this organism.

[Genes]
* SSBP1 (110394570): single-stranded DNA-binding protein, mitochondrial isoform X1 [K03111]
* PMS2 (110405842): mismatch repair endonuclease PMS2 [K10858]
* MLH1 (110393283): DNA mismatch repair protein Mlh1 isoform X1 [K08734]
* MSH6 (110396244): DNA mismatch repair protein Msh6 isoform X1 [K08737]
* MSH2 (110396247): DNA mismatch repair protein Msh2 [K08735]
* MSH3 (110389592): DNA mismatch repair protein Msh3 isoform X1 [K08736]
* MLH3 (110402131): DNA mismatch repair protein Mlh3 isoform X1 [K08739]
* RFC1 (110398934): replication factor [K10754]

The pathway described above: Mismatch repair - Numida meleagris (helmeted guineafowl)
KEGG pathway nmel03430
Class: Genetic Information Processing > Replication and repair
